Tetrahydrofolate biosynthesis in Modicisalibacter ilicicola DSM 19980

Class: Cofactor biosynthesis. Proteins placed by automatic annotation (unreviewed entries).

Sub-pathway: 2-amino-4-hydroxy-6-hydroxymethyl-7,8-dihydropteridine diphosphate from 7,8-dihydroneopterin triphosphate
Step 3 of 4: dihydroneopterin aldolase (EC 4.1.2.25); 7,8-dihydroneopterin epimerase (EC 5.1.99.8). Genes: SAMN02745148_00597 (A0A1M4UED0)
  7,8-dihydroneopterin = 6-hydroxymethyl-7,8-dihydropterin + glycolaldehyde [RHEA:10540]
  7,8-dihydroneopterin = 7,8-dihydromonapterin [RHEA:45328]

Sub-pathway: 7,8-dihydrofolate from 2-amino-4-hydroxy-6-hydroxymethyl-7,8-dihydropteridine diphosphate and 4-aminobenzoate
Step 1 of 2: dihydropteroate synthase (EC 2.5.1.15). Genes: SAMN02745148_02310 (A0A1M5ALP0)
  (7,8-dihydropterin-6-yl)methyl diphosphate + 4-aminobenzoate = 7,8-dihydropteroate + diphosphate [RHEA:19949]
Step 2 of 2: tetrahydrofolate synthase (EC 6.3.2.17); dihydrofolate synthase (EC 6.3.2.12). Genes: SAMN02745148_02629 (A0A1M5BLB8)
  (6S)-5,6,7,8-tetrahydrofolyl-(gamma-L-Glu)(n) + L-glutamate + ATP = (6S)-5,6,7,8-tetrahydrofolyl-(gamma-L-Glu)(n+1) + ADP + phosphate + H(+) [RHEA:10580]
  7,8-dihydropteroate + L-glutamate + ATP = 7,8-dihydrofolate + ADP + phosphate + H(+) [RHEA:23584]
  (6R)-5,10-methylenetetrahydrofolyl-(gamma-L-Glu)(n) + L-glutamate + ATP = (6R)-5,10-methylenetetrahydrofolyl-(gamma-L-Glu)(n+1) + ADP + phosphate + H(+) [RHEA:51912]
  10-formyltetrahydrofolyl-(gamma-L-Glu)(n) + L-glutamate + ATP = 10-formyltetrahydrofolyl-(gamma-L-Glu)(n+1) + ADP + phosphate + H(+) [RHEA:51904]

Sub-pathway: 5,6,7,8-tetrahydrofolate from 7,8-dihydrofolate
Step 1 of 1: dihydrofolate reductase (EC 1.5.1.3). Genes: SAMN02745148_00212 (A0A1M4SSK1)
  (6S)-5,6,7,8-tetrahydrofolate + NADP(+) = 7,8-dihydrofolate + NADPH + H(+) [RHEA:15009]

Not placed at a step:
Other members. Genes: SAMN02745148_00598 (A0A1M4UDX9), SAMN02745148_02327 (A0A1M5ALR6)
